# Biotin metabolism - Talaromyces marneffei
KEGG pathway tmf00780
Organism: Talaromyces marneffei (Eukaryotes > Fungi > Ascomycetes > Eurotiomycetes)
The steps and any description are KEGG's general ones. This genome's genes are matched to them by orthology.
Class: Metabolism > Metabolism of cofactors and vitamins

Biotin (vitamin H or vitamin B7) is the essential cofactor of biotin-dependent carboxylases, such as pyruvate carboxylase and acetyl-CoA carboxylase. Mammals cannot synthesize biotin, while in bacteria, fungi, and plants it is synthesized from pimelate thioester through different pathways. In E. coli and many organisms, pimelate thioester is derived from malonyl-ACP. The pathway starts with the methylation to malonyl-ACP methyl ester, followed by the fatty acid chain elongation cycle to form pimeloyl-ACP methyl ester, which is then demethylated to form pimeloyl-ACP. Pimeloyl-ACP is converted to biotin through the final four steps in the biotin bicyclic ring assembly, which are conserved among biotin-producing organisms. In B. subtilis, biotin is derived from pimeloyl-ACP formed by oxidative cleavage of long-chain acyl-ACPs. Some bacteria synthesize biotin from pimeloyl-CoA derived from pimelate. Biotin is covalently attached to biotin-dependent carboxylase by biotin protein ligase, also known as holocarboxylase synthase in mammals, to form an active holocarboxylase. After degradation of the biotinylated carboxylase into biocytin, it is further degraded by biotinidase to release free biotin, which is recycled in holocarboxylase synthesis. Biotin is catabolized by beta-oxidation of the valeric acid side chain or oxidation of sulfur in the heterocyclic ring.

Biotin biosynthesis, pimeloyl-ACP/CoA => biotin (module M00123, complete in this genome)
(1) Pimeloyl-[acyl-carrier protein] => 8-Amino-7-oxononanoate. Pimeloyl-[acyl-carrier protein] + L-Alanine <=> 8-Amino-7-oxononanoate + Acyl-carrier protein + CO2 (R10124, EC 2.3.1.47). Catalysed by 8-amino-7-oxononanoate synthase: EYB26_000017.
(2) New starting compound: Pimeloyl-CoA => 8-Amino-7-oxononanoate. Pimeloyl-CoA + L-Alanine <=> 8-Amino-7-oxononanoate + CoA + CO2 (R03210, EC 2.3.1.47). Catalysed by 8-amino-7-oxononanoate synthase: EYB26_000017.
(3) 8-Amino-7-oxononanoate => 7,8-Diaminononanoate. S-Adenosyl-L-methionine + 8-Amino-7-oxononanoate <=> S-Adenosyl-4-methylthio-2-oxobutanoate + 7,8-Diaminononanoate (R03231, EC 2.6.1.62). Catalysed by bifunctional dethiobiotin synthetase / spermidine---8-amino-7-oxononanoate transaminase: EYB26_000016.
(4) 7,8-Diaminononanoate => Dethiobiotin. ATP + 7,8-Diaminononanoate + CO2 <=> ADP + Orthophosphate + Dethiobiotin (R03182, EC 6.3.3.3). Catalysed by bifunctional dethiobiotin synthetase / spermidine---8-amino-7-oxononanoate transaminase: EYB26_000016.
(5) Dethiobiotin => Biotin. Dethiobiotin + Sulfur donor + 2 S-Adenosyl-L-methionine + 2 e- + 2 H+ <=> Biotin + 2 L-Methionine + 2 5'-Deoxyadenosine (R01078, EC 2.8.1.6). Catalysed by biotin synthase: EYB26_000018.

Further reactions
* Malonyl-[acp] methyl ester => 3-Ketoglutaryl-[acp] methyl ester. Malonyl-[acp] methyl ester + Malonyl-[acyl-carrier protein] <=> 3-Ketoglutaryl-[acp] methyl ester + CO2 + Acyl-carrier protein (R10115, EC 2.3.1.179). Catalysed by 3-oxoacyl-[acyl-carrier-protein] synthase II: EYB26_005784.
* 3-Ketoglutaryl-[acp] methyl ester => 3-Hydroxyglutaryl-[acp] methyl ester. 3-Ketoglutaryl-[acp] methyl ester + NADPH + H+ <=> 3-Hydroxyglutaryl-[acp] methyl ester + NADP+ (R10116, EC 1.1.1.100). Catalysed by 3-oxoacyl-[acyl-carrier protein] reductase: EYB26_002721, EYB26_003029, EYB26_004247, EYB26_007596, EYB26_000516.
* Glutaryl-[acp] methyl ester => 3-Ketopimeloyl-[acp] methyl ester. Glutaryl-[acp] methyl ester + Malonyl-[acyl-carrier protein] <=> 3-Ketopimeloyl-[acp] methyl ester + CO2 + Acyl-carrier protein (R10119, EC 2.3.1.179). Catalysed by 3-oxoacyl-[acyl-carrier-protein] synthase II: EYB26_005784.
* 3-Ketopimeloyl-[acp] methyl ester => 3-Hydroxypimeloyl-[acp] methyl ester. 3-Ketopimeloyl-[acp] methyl ester + NADPH + H+ <=> 3-Hydroxypimeloyl-[acp] methyl ester + NADP+ (R10120, EC 1.1.1.100). Catalysed by 3-oxoacyl-[acyl-carrier protein] reductase: EYB26_002721, EYB26_003029, EYB26_004247, EYB26_007596, EYB26_000516.
* 8-Amino-7-(carboxyamino)nonanoate => Dethiobiotin. 8-Amino-7-(carboxyamino)nonanoate + ATP <=> Dethiobiotin + ADP + Orthophosphate (R12934, EC 6.3.3.3). Catalysed by bifunctional dethiobiotin synthetase / spermidine---8-amino-7-oxononanoate transaminase: EYB26_000016.
* 8-Amino-7-oxononanoate => 7,8-Diaminononanoate. Spermidine + 8-Amino-7-oxononanoate <=> N-(3-Aminopropyl)-4-aminobutanal + 7,8-Diaminononanoate (R13517, EC 2.6.1.127). Catalysed by bifunctional dethiobiotin synthetase / spermidine---8-amino-7-oxononanoate transaminase: EYB26_000016.
* Biotin => Biotinyl-5'-AMP. ATP + Biotin <=> Diphosphate + Biotinyl-5'-AMP (R01074, EC 6.3.4.10, 6.3.4.11, 6.3.4.15, 6.3.4.9). Catalysed by biotin---protein ligase: EYB26_004782.
* Biotinyl-5'-AMP => Holo-[carboxylase]. Biotinyl-5'-AMP + Apo-[carboxylase] <=> AMP + Holo-[carboxylase] (R05145, EC 6.3.4.10, 6.3.4.11, 6.3.4.15, 6.3.4.9). Catalysed by biotin---protein ligase: EYB26_004782.

Modules complete in this genome
* Biotin biosynthesis, pimeloyl-ACP/CoA => biotin (M00123)
